Organism: Qipengyuania nanhaisediminis. Proteins placed by automatic annotation (unreviewed entries).

Sub-pathway: AMP from ADP
Step 1 of 1: adenylate kinase (EC 2.7.4.3). Genes: adk (SAMN04488060_1214, A0A1I5M9M8)
  AMP + ATP = 2 ADP [RHEA:12973]

Sub-pathway: AMP from adenine
Step 1 of 1: adenine phosphoribosyltransferase (EC 2.4.2.7). Genes: apt (SAMN04488060_0647, A0A1I5L0K9)
  AMP + diphosphate = 5-phospho-alpha-D-ribose 1-diphosphate + adenine [RHEA:16609]

Pathway: AMP biosynthesis via salvage pathway (purine metabolism) in Qipengyuania nanhaisediminis.
